# Trav5-4
Organism: Mus musculus (translated from human by orthology)
Evidence: text mining, prediction, high-throughput screens or automatic expansion of pathway diagrams; not curated as such by hand
Identifier: A0A075B652

Text-mined or predicted regulation:
Transcription factors without a cited paper, each regulates transcription of Trav5-4: Cebpa, Ctcf, E2f1, Esr1, Ets1, Foxa1, Gata2, Gata3, Hnf4a, Tal1, Tfap2c [PAZAR, DoRothEA confidence D]